Threonine Biosynthesis (SMP0397585, PW408284)

Organism: Megasphaera elsdenii DSM 20460
Category: Metabolite Pathway / Metabolic
Propagated by homology from SMP0000837

Summary
The biosynthesis of threonine starts with oxalacetic acid interacting with an L-glutamic acid through an aspartate aminotransferase resulting in a oxoglutaric acid and an L-aspartic acid. The latter compound is then phosphorylated by an ATP driven Aspartate kinase resulting in an a release of an ADP and an L-aspartyl-4-phosphate. L-aspartyl-4-phosphate then interacts with a hydrogen ion through an NADPH driven aspartate semialdehyde dehydrogenase resulting in the release of a phosphate, an NADP and a L-aspartate-semialdehyde. The latter compound interacts with a hydrogen ion through a NADPH driven aspartate kinase / homoserine dehydrogenase resulting in the release of an NADP and a L-homoserine. L-homoserine is phosphorylated through an ATP driven homoserine kinase resulting in the release of an ADP, a hydrogen ion and a O-phosphohomoserine. O-phosphohomoserine then interacts with a water molecule and threonine synthase resulting in the release of a phosphate and an L-threonine.

Reactions among these elements
1. L-Aspartate-semialdehyde + Phosphate + NADP <= L-Aspartyl-4-phosphate + NADPH + Hydrogen Ion; catalysed by Aspartate-semialdehyde dehydrogenase
2. O-Phosphohomoserine + Water => Phosphate + L-Threonine; catalysed by threonine synthase

Proteins
Cystathionine beta-lyase; Serine transporter; Aminotransferase; Aspartokinase; Aspartate-semialdehyde dehydrogenase; Homoserine kinase; Threonine synthase; Phosphoribosylamine--glycine ligase

Genes in the diagram
MELS_1685, MELS_0258, MELS_2225, MELS_2095, asd, thrB, MELS_0943, MELS_1583, purD

Compounds and other labels in the diagram
a [protein]-(L-serine/L-threonine) ; a [protein]-(L-serine/L-threonine) phosphate; Acetyl-CoA; Aminomalonic acid; Calcium; Glycine; L-2-Amino-3-oxobutanoic acid; L-Aspartate-semialdehyde; L-Aspartic acid; L-Aspartyl-4-phosphate; L-Glutamic acid; L-Homoserine; L-Threonine; NADH; NAD  H+; NADP; NADPH; O-Phosphohomoserine; Oxalacetic acid; Oxoglutaric acid; Protein; Pyridoxal 5'-phosphate; Zinc (II) ion